MapMan bin: RNA processing > organelle machinery > RNA modification > C-to-U RNA editing > PPR-type RNA editing factor activities > RNA editing factor (MEF35)
Species: Salvia bowleyana
Database: MapMan bin assignment (PLAZA 5.0)
Identifier: 16.11.3.3.4.25
Parent bin: RNA processing > organelle machinery > RNA modification > C-to-U RNA editing > PPR-type RNA editing factor activities

Genes assigned to this bin (1):
- SalBow8G3977
